UDP-N-acetyl-alpha-D-glucosamine biosynthesis in Serinibacter salmoneus

Class: Nucleotide-sugar biosynthesis. Proteins placed by automatic annotation (unreviewed entries).

Sub-pathway: UDP-N-acetyl-alpha-D-glucosamine from N-acetyl-alpha-D-glucosamine 1-phosphate
Step 1 of 1: UDP-N-acetylglucosamine diphosphorylase (EC 2.7.7.23); glucosamine-1-phosphate N-acetyltransferase (EC 2.3.1.157). Genes: glmU (ATL40_2078, A0A2A9D197)
  N-acetyl-alpha-D-glucosamine 1-phosphate + UTP + H(+) = UDP-N-acetyl-alpha-D-glucosamine + diphosphate [RHEA:13509]
  alpha-D-glucosamine 1-phosphate + acetyl-CoA = N-acetyl-alpha-D-glucosamine 1-phosphate + CoA + H(+) [RHEA:13725]
